# One carbon pool by folate - Fervidobacterium thailandense
KEGG pathway fthl00670
Organism: Fervidobacterium thailandense (Prokaryotes > Bacteria > Thermotogota > Fervidobacterium)
Projected from a reference pathway through KEGG orthologs, so not all of it need apply to this organism.
Only part of this genome's gene assignments is listed here.
Class: Metabolism > Metabolism of cofactors and vitamins

## Reactions
Tetrahydrofolate <=> 5,10-Methylenetetrahydrofolate. 5,10-Methylenetetrahydrofolate + Glycine + H2O <=> Tetrahydrofolate + L-Serine (R00945, EC 2.1.2.1). Catalysed by glycine hydroxymethyltransferase: glyA (U0O82_04005).
L-Methionine => S-Adenosyl-L-methionine. Orthophosphate + Diphosphate + S-Adenosyl-L-methionine <=> ATP + L-Methionine + H2O (R00177, EC 2.5.1.6). Catalysed by S-adenosylmethionine synthetase: metK (U0O82_04720).
Tetrahydrofolate <=> 5,10-Methylenetetrahydrofolate. [Protein]-S8-aminomethyldihydrolipoyllysine + Tetrahydrofolate <=> Dihydrolipoylprotein + 5,10-Methylenetetrahydrofolate + Ammonia (R04125, EC 2.1.2.10). Catalysed by glycine cleavage system T protein (aminomethyltransferase): gcvT (U0O82_05645).
5,10-Methylenetetrahydrofolate <=> Tetrahydrofolate. 5,10-Methylenetetrahydrofolate + dUMP + NADPH + H+ <=> Tetrahydrofolate + dTMP + NADP+ (R06613, EC 2.1.1.148). Catalysed by thymidylate synthase (FAD): thyX (U0O82_01955).
5,10-Methenyltetrahydrofolate => Folinic acid. Folinic acid <=> 5,10-Methenyltetrahydrofolate + H2O (R02300, EC 2.1.2.10). Catalysed by glycine cleavage system T protein (aminomethyltransferase): gcvT.
Folinic acid => 5,10-Methenyltetrahydrofolate. ATP + Folinic acid + H+ <=> ADP + Orthophosphate + 5,10-Methenyltetrahydrofolate (R02301, EC 6.3.3.2). Catalysed by glutamate formiminotransferase / 5-formyltetrahydrofolate cyclo-ligase: ftcD (U0O82_03340).
5-Formiminotetrahydrofolate <=> Tetrahydrofolate. 5-Formiminotetrahydrofolate + L-Glutamate <=> Tetrahydrofolate + N-Formimino-L-glutamate (R02287, EC 2.1.2.5). Catalysed by glutamate formiminotransferase / 5-formyltetrahydrofolate cyclo-ligase: ftcD.
5,10-Methenyltetrahydrofolate => Tetrahydrofolate. 5'-Phosphoribosylglycinamide + 5,10-Methenyltetrahydrofolate + H2O <=> 5'-Phosphoribosyl-N-formylglycinamide + Tetrahydrofolate (R04326, EC 2.1.2.2). Catalysed by phosphoribosylglycinamide formyltransferase 1: purN (U0O82_06800).
Folinic acid => Tetrahydrofolate. Folinic acid + L-Glutamate <=> Tetrahydrofolate + N-Formyl-L-glutamate (R03189, EC 2.1.2.5). Catalysed by glutamate formiminotransferase / 5-formyltetrahydrofolate cyclo-ligase: ftcD.
10-Formyltetrahydrofolate <=> Tetrahydrofolate. 10-Formyltetrahydrofolate + 5'-Phosphoribosylglycinamide <=> Tetrahydrofolate + 5'-Phosphoribosyl-N-formylglycinamide (R04325, EC 2.1.2.2). Catalysed by phosphoribosylglycinamide formyltransferase 1: purN.

## Other genes on the map
gcvPA (U0O82_05640): glycine cleavage system P protein (glycine dehydrogenase) subunit 1 [K00282; EC 1.4.4.2]
lpdA (U0O82_04065): dihydrolipoyl dehydrogenase [K00382; EC 1.8.1.4]
gcvH (U0O82_03490): glycine cleavage system H protein [K02437]
